Enterobactin biosynthesis in Jejuibacter calystegiae

Class: Siderophore biosynthesis. Proteins placed by automatic annotation (unreviewed entries).

Member. Genes: FEM41_10150 (A0A4P8YH86), FEM41_21310 (A0A4P8YMD4)
  apo-[peptidyl-carrier protein] + CoA = holo-[peptidyl-carrier protein] + adenosine 3',5'-bisphosphate + H(+) [RHEA:46228]
  apo-[aryl-carrier protein] + CoA = holo-[aryl-carrier protein] + adenosine 3',5'-bisphosphate + H(+) [RHEA:48404]
